Metabolic network rhea_HALVD of Haloferax volcanii (strain ATCC 29605 / DSM 3757 / JCM 8879 / NBRC 14742 / NCIMB 2012 / VKM B-1768 / DS2) (Halobacterium volcanii): one group of reactions.

- inorganic diphosphatase: diphosphate + H2O <=> H(+) + 2 phosphate [generic compartment 1]. Genes: HVO_RS08200
- signal-recognition-particle GTPase: GDP + H(+) + phosphate <=> GTP + H2O [generic compartment 1]. Genes: ftsY or HVO_RS05290

Group: Hydrolases: acting on acid anhydrides (EC 3.6)
